DTMP biosynthesis via salvage pathway in Eilatimonas milleporae

Class: Pyrimidine metabolism. Proteins placed by automatic annotation (unreviewed entries).

Sub-pathway: dTMP from thymine
Step 1 of 2: thymidine phosphorylase (EC 2.4.2.4); pyrimidine-nucleoside phosphorylase (EC 2.4.2.2). Genes: deoA (BXY39_0057, A0A3M0CVE4)
  thymidine + phosphate = 2-deoxy-alpha-D-ribose 1-phosphate + thymine [RHEA:16037]
